EMBL GEMs Deinococcus frigens DSM 12807: Cell Envelope Biosynthesis
Organism: Deinococcus frigens DSM 12807
119 reactions and 42 genes.
The model file names no subsystems; reactions are grouped by the subsystem or pathway that their identifiers have in BiGG, VMH, KEGG or MetaCyc, so a group may be only a fragment of its pathway.

1. 3-oxoacyl-[acyl-carrier-protein] reductase (n-C4:0), EC 1.1.1.100
   Acetoacetyl-ACP + H+ + NADPH ⇌ (3R)-3-Hydroxyacyl-[acyl-carrier protein] + NADP+  (cytosol)
   Genes: WP_029476211.1 or WP_029477050.1 or WP_029478190.1 or WP_029479075.1

2. 3-hydroxyacyl-[acyl-carrier-protein] dehydratase (n-C4:0), EC 4.2.1.58
   (3R)-3-Hydroxyacyl-[acyl-carrier protein] → But-2-enoyl-[acyl-carrier protein] + H2O  (cytosol)
   Genes: WP_029476237.1

3. Enoyl-[acyl-carrier-protein] reductase (NADH) (n-C4:0), EC 2.3.1.-
   But-2-enoyl-[acyl-carrier protein] + H+ + NADH → Butyryl-ACP (n-C4:0ACP) + NAD+  (cytosol)
   Genes: WP_029478582.1 or WP_029478824.1

4. 3-oxoacyl-[acyl-carrier-protein] synthase (n-C6:0), EC 2.3.1.86
   Butyryl-ACP (n-C4:0ACP) + H+ + Malonyl-[acyl-carrier protein] → 3-Oxohexanoyl-[acyl-carrier protein] + Acyl carrier protein + CO2  (cytosol)
   Genes: WP_029476216.1

5. 3-oxoacyl-[acyl-carrier-protein] reductase (n-C6:0), EC 2.3.1.86
   3-Oxohexanoyl-[acyl-carrier protein] + H+ + NADPH ⇌ (R)-3-Hydroxyhexanoyl-[acyl-carrier protein] + NADP+  (cytosol)
   Genes: WP_029476211.1 or WP_029477050.1 or WP_029478190.1 or WP_029479075.1

6. 3-hydroxyacyl-[acyl-carrier-protein] dehydratase (n-C6:0), EC 4.2.1.59
   (R)-3-Hydroxyhexanoyl-[acyl-carrier protein] → H2O + Trans-Hex-2-enoyl-[acyl-carrier protein]  (cytosol)
   Genes: WP_029476237.1

7. Enoyl-[acyl-carrier-protein] reductase (NADH) (n-C6:0), EC 2.3.1.-
   H+ + NADH + Trans-Hex-2-enoyl-[acyl-carrier protein] → Hexanoyl-ACP (n-C6:0ACP) + NAD+  (cytosol)
   Genes: WP_029478582.1 or WP_029478824.1

8. 3-oxoacyl-[acyl-carrier-protein] synthase (n-C8:0), EC 2.3.1.86
   H+ + Hexanoyl-ACP (n-C6:0ACP) + Malonyl-[acyl-carrier protein] → 3-Oxooctanoyl-[acyl-carrier protein] + Acyl carrier protein + CO2  (cytosol)
   Genes: WP_029476216.1

9. 3-oxoacyl-[acyl-carrier-protein] reductase (n-C8:0), EC 2.3.1.86
   3-Oxooctanoyl-[acyl-carrier protein] + H+ + NADPH ⇌ (R)-3-Hydroxyoctanoyl-[acyl-carrier protein] + NADP+  (cytosol)
   Genes: WP_029476211.1 or WP_029477050.1 or WP_029478190.1 or WP_029479075.1

10. 3-hydroxyacyl-[acyl-carrier-protein] dehydratase (n-C8:0), EC 4.2.1.59
   (R)-3-Hydroxyoctanoyl-[acyl-carrier protein] → H2O + Trans-Oct-2-enoyl-[acyl-carrier protein]  (cytosol)
   Genes: WP_029476237.1

11. Enoyl-[acyl-carrier-protein] reductase (NADH) (n-C8:0), EC 2.3.1.-
   H+ + NADH + Trans-Oct-2-enoyl-[acyl-carrier protein] → NAD+ + Octanoyl-ACP (n-C8:0ACP)  (cytosol)
   Genes: WP_029478582.1 or WP_029478824.1

12. 3-oxoacyl-[acyl-carrier-protein] synthase (n-C10:0), EC 2.3.1.86
   H+ + Malonyl-[acyl-carrier protein] + Octanoyl-ACP (n-C8:0ACP) → 3-Oxodecanoyl-[acyl-carrier protein] + Acyl carrier protein + CO2  (cytosol)
   Genes: WP_029476216.1

13. 3-oxoacyl-[acyl-carrier-protein] reductase (n-C10:0), EC 2.3.1.86
   3-Oxodecanoyl-[acyl-carrier protein] + H+ + NADPH ⇌ (R)-3-Hydroxydecanoyl-[acyl-carrier protein] + NADP+  (cytosol)
   Genes: WP_029476211.1 or WP_029477050.1 or WP_029478190.1 or WP_029479075.1

14. 3-hydroxyacyl-[acyl-carrier-protein] dehydratase (n-C10:0), EC 4.2.1.59
   (R)-3-Hydroxydecanoyl-[acyl-carrier protein] → H2O + Trans-Dec-2-enoyl-[acyl-carrier protein]  (cytosol)
   Genes: WP_029476237.1

15. Enoyl-[acyl-carrier-protein] reductase (NADH) (n-C10:0), EC 2.3.1.-
   H+ + NADH + Trans-Dec-2-enoyl-[acyl-carrier protein] → Decanoyl-ACP (n-C10:0ACP) + NAD+  (cytosol)
   Genes: WP_029478582.1 or WP_029478824.1

16. 3-oxoacyl-[acyl-carrier-protein] synthase (n-C12:0), EC 2.3.1.86
   Decanoyl-ACP (n-C10:0ACP) + H+ + Malonyl-[acyl-carrier protein] → 3-Oxododecanoyl-[acyl-carrier protein] + Acyl carrier protein + CO2  (cytosol)
   Genes: WP_029476216.1

17. 3-oxoacyl-[acyl-carrier-protein] reductase (n-C12:0), EC 2.3.1.86
   3-Oxododecanoyl-[acyl-carrier protein] + H+ + NADPH ⇌ (R)-3-Hydroxydodecanoyl-[acyl-carrier protein] + NADP+  (cytosol)
   Genes: WP_029476211.1 or WP_029477050.1 or WP_029478190.1 or WP_029479075.1

18. 3-hydroxyacyl-[acyl-carrier-protein] dehydratase (n-C12:0), EC 4.2.1.59
   (R)-3-Hydroxydodecanoyl-[acyl-carrier protein] → H2O + Trans-Dodec-2-enoyl-[acyl-carrier protein]  (cytosol)
   Genes: WP_029476237.1

19. Enoyl-[acyl-carrier-protein] reductase (NADH) (n-C12:0), EC 2.3.1.-
   H+ + NADH + Trans-Dodec-2-enoyl-[acyl-carrier protein] → Dodecanoyl-ACP (n-C12:0ACP) + NAD+  (cytosol)
   Genes: WP_029478582.1 or WP_029478824.1

20. 3-oxoacyl-[acyl-carrier-protein] synthase (n-C14:0), EC 2.3.1.86
   Dodecanoyl-ACP (n-C12:0ACP) + H+ + Malonyl-[acyl-carrier protein] → 3-Oxotetradecanoyl-[acyl-carrier protein] + Acyl carrier protein + CO2  (cytosol)
   Genes: WP_029476216.1

21. 3-oxoacyl-[acyl-carrier-protein] reductase (n-C14:0), EC 2.3.1.86
   3-Oxotetradecanoyl-[acyl-carrier protein] + H+ + NADPH ⇌ (R)-3-Hydroxytetradecanoyl-[acyl-carrier protein] + NADP+  (cytosol)
   Genes: WP_029476211.1 or WP_029477050.1 or WP_029478190.1 or WP_029479075.1

22. 3-hydroxyacyl-[acyl-carrier-protein] dehydratase (n-C14:0), EC 4.2.1.59
   (R)-3-Hydroxytetradecanoyl-[acyl-carrier protein] → H2O + Trans-Tetradec-2-enoyl-[acyl-carrier protein]  (cytosol)
   Genes: WP_029476237.1

23. Enoyl-[acyl-carrier-protein] reductase (NADH) (n-C14:0), EC 2.3.1.-
   H+ + NADH + Trans-Tetradec-2-enoyl-[acyl-carrier protein] → Myristoyl-ACP (n-C14:0ACP) + NAD+  (cytosol)
   Genes: WP_029478582.1 or WP_029478824.1

24. 3-oxoacyl-[acyl-carrier-protein] synthase (n-C16:0), EC 2.3.1.86
   H+ + Malonyl-[acyl-carrier protein] + Myristoyl-ACP (n-C14:0ACP) → 3-Oxohexadecanoyl-[acyl-carrier protein] + Acyl carrier protein + CO2  (cytosol)
   Genes: WP_029476216.1

25. 3-oxoacyl-[acyl-carrier-protein] reductase (n-C16:0), EC 2.3.1.86
   3-Oxohexadecanoyl-[acyl-carrier protein] + H+ + NADPH ⇌ R-3-hydroxypalmitoyl-[acyl-carrier protein] + NADP+  (cytosol)
   Genes: WP_029476211.1 or WP_029477050.1 or WP_029478190.1 or WP_029479075.1

26. 3-hydroxyacyl-[acyl-carrier-protein] dehydratase (n-C16:0), EC 4.2.1.59
   R-3-hydroxypalmitoyl-[acyl-carrier protein] → H2O + Trans-Hexadec-2-enoyl-[acyl-carrier protein]  (cytosol)
   Genes: WP_029476237.1

27. Enoyl-[acyl-carrier-protein] reductase (NADH) (n-C16:0), EC 1.3.1.9
   H+ + NADH + Trans-Hexadec-2-enoyl-[acyl-carrier protein] → NAD+ + Palmitoyl-ACP (n-C16:0ACP)  (cytosol)
   Genes: WP_029478582.1 or WP_029478824.1

28. 3-oxoacyl-[acyl-carrier-protein] synthase (n-C18:0), EC 2.3.1.41
   H+ + Malonyl-[acyl-carrier protein] + Palmitoyl-ACP (n-C16:0ACP) → 3-Oxooctadecanoyl-[acyl-carrier protein] + Acyl carrier protein + CO2  (cytosol)
   Genes: WP_029476216.1

29. 3-oxoacyl-[acyl-carrier-protein] reductase (n-C18:0), EC 1.1.1.100
   3-Oxooctadecanoyl-[acyl-carrier protein] + H+ + NADPH ⇌ (R)-3-Hydroxyoctadecanoyl-[acyl-carrier protein] + NADP+  (cytosol)
   Genes: WP_029476211.1 or WP_029477050.1 or WP_029478190.1 or WP_029479075.1

30. 3-hydroxyacyl-[acyl-carrier-protein] dehydratase (n-C18:0), EC 4.2.1.61
   (R)-3-Hydroxyoctadecanoyl-[acyl-carrier protein] → H2O + Trans-octadec-2-enoyl-[acyl-carrier protein]  (cytosol)
   Genes: WP_029476237.1

31. Enoyl-[acyl-carrier-protein] reductase (NADH) (n-C18:0), EC 1.3.1.9
   H+ + NADH + Trans-octadec-2-enoyl-[acyl-carrier protein] → NAD+ + Octadecanoyl-ACP (n-C18:0ACP)  (cytosol)
   Genes: WP_029478582.1 or WP_029478824.1

32. Enoyl-[acyl-carrier-protein] reductase (NADPH) (n-C18:0), EC 1.3.1.10
   H+ + NADPH + Trans-octadec-2-enoyl-[acyl-carrier protein] → NADP+ + Octadecanoyl-ACP (n-C18:0ACP)  (cytosol)
   Genes: WP_029478582.1

33. Acyl-[acyl-carrier-protein] synthetase (n-C14:0), EC 6.2.1.20
   Acyl carrier protein + ATP + Tetradecanoate (n-C14:0) → AMP + Myristoyl-ACP (n-C14:0ACP) + Diphosphate  (cytosol)
   Genes: WP_029478266.1

34. Acyl-[acyl-carrier-protein] synthetase  (n-C14:1), EC 6.2.1.20
   Acyl carrier protein + ATP + Tetradecenoate (n-C14:1) → AMP + Diphosphate + Cis-tetradec-7-enoyl-[acyl-carrier protein] (n-C14:1)  (cytosol)
   Genes: WP_029478266.1

35. 3-oxoacyl-[acyl-carrier-protein] synthase (n-C16:1), EC 2.3.1.41
   H+ + Malonyl-[acyl-carrier protein] + Cis-tetradec-7-enoyl-[acyl-carrier protein] (n-C14:1) → 3-oxo-cis-palm-9-eoyl-[acyl-carrier protein] + Acyl carrier protein + CO2  (cytosol)
   Genes: WP_029476216.1

36. 3-oxoacyl-[acyl-carrier-protein] reductase (n-C16:1), EC 1.1.1.100
   3-oxo-cis-palm-9-eoyl-[acyl-carrier protein] + H+ + NADPH → (R)-3-hydroxy-cis-palm-9-eoyl-[acyl-carrier protein] + NADP+  (cytosol)
   Genes: WP_029476211.1 or WP_029477050.1 or WP_029478190.1 or WP_029479075.1

37. 3-hydroxyacyl-[acyl-carrier-protein] dehydratase (n-C16:1), EC 4.2.1.61
   (R)-3-hydroxy-cis-palm-9-eoyl-[acyl-carrier protein] → H2O + Trans-3-cis-9-palmitoleoyl-[acyl-carrier protein]  (cytosol)
   Genes: WP_029476237.1

38. Enoyl-[acyl-carrier-protein] reductase (NADH) (n-C16:1), EC 1.3.1.9
   H+ + NADH + Trans-3-cis-9-palmitoleoyl-[acyl-carrier protein] → Cis-hexadec-9-enoyl-[acyl-carrier protein] (n-C16:1) + NAD+  (cytosol)
   Genes: WP_029478582.1 or WP_029478824.1

39. 3-oxoacyl-[acyl-carrier-protein] synthase (n-C18:1), EC 2.3.1.179
   H+ + Cis-hexadec-9-enoyl-[acyl-carrier protein] (n-C16:1) + Malonyl-[acyl-carrier protein] → 3-oxo-cis-vacc-11-enoyl-[acyl-carrier protein] + Acyl carrier protein + CO2  (cytosol)
   Genes: WP_029476216.1

40. 3-oxoacyl-[acyl-carrier-protein] reductase (n-C18:1), EC 1.1.1.100
   3-oxo-cis-vacc-11-enoyl-[acyl-carrier protein] + H+ + NADPH → (R)-3-hydroxy-cis-vacc-11-enoyl-[acyl-carrier protein] + NADP+  (cytosol)
   Genes: WP_029476211.1 or WP_029477050.1 or WP_029478190.1 or WP_029479075.1

41. 3-hydroxyacyl-[acyl-carrier-protein] dehydratase (n-C18:1), EC 4.2.1.61
   (R)-3-hydroxy-cis-vacc-11-enoyl-[acyl-carrier protein] → H2O + Trans-3-cis-11-vacceoyl-[acyl-carrier protein]  (cytosol)
   Genes: WP_029476237.1

42. Enoyl-[acyl-carrier-protein] reductase (NADH) (n-C18:1), EC 1.3.1.9
   H+ + NADH + Trans-3-cis-11-vacceoyl-[acyl-carrier protein] → NAD+ + Cis-octadec-11-enoyl-[acyl-carrier protein] (n-C18:1)  (cytosol)
   Genes: WP_029478582.1 or WP_029478824.1

43. Enoyl-[acyl-carrier-protein] reductase (NADPH) (n-C18:1), EC 1.3.1.10
   H+ + NADPH + Trans-3-cis-11-vacceoyl-[acyl-carrier protein] → NADP+ + Cis-octadec-11-enoyl-[acyl-carrier protein] (n-C18:1)  (cytosol)
   Genes: WP_029478582.1

44. Acyl-[acyl-carrier-protein] synthetase  (n-C16:0), EC 6.2.1.20
   Acyl carrier protein + ATP + Hexadecanoate (n-C16:0) → AMP + Palmitoyl-ACP (n-C16:0ACP) + Diphosphate  (cytosol)
   Genes: WP_029478266.1

45. Acyl-[acyl-carrier-protein] synthetase  (n-C16:1)
   Acyl carrier protein + ATP + Hexadecenoate (n-C16:1) → AMP + Cis-hexadec-9-enoyl-[acyl-carrier protein] (n-C16:1) + Diphosphate  (cytosol)
   Genes: WP_029478266.1

46. Acyl-[acyl-carrier-protein] synthetase  (n-C18:1)
   Acyl carrier protein + ATP + Octadecenoate (n-C18:1) → AMP + Cis-octadec-11-enoyl-[acyl-carrier protein] (n-C18:1) + Diphosphate  (cytosol)
   Genes: WP_029478266.1

47. Acyl-[acyl-carrier-protein] synthetase  (n-C18:0), EC 6.2.1.20
   Acyl carrier protein + ATP + Octadecanoate (n-C18:0) → AMP + Octadecanoyl-ACP (n-C18:0ACP) + Diphosphate  (cytosol)
   Genes: WP_029478266.1

48. Acyl-[acyl-carrier-protein] synthetase  (n-C12:0), EC 6.2.1.
   Acyl carrier protein + ATP + Dodecanoate (n-C12:0) → AMP + Dodecanoyl-ACP (n-C12:0ACP) + Diphosphate  (cytosol)
   Genes: WP_029478266.1

49. Acyl-[acyl-carrier-protein] synthetase  (n-C8:0), EC 6.2.1.
   Acyl carrier protein + ATP + Octanoate (n-C8:0) → AMP + Octanoyl-ACP (n-C8:0ACP) + Diphosphate  (cytosol)
   Genes: WP_029478266.1

50. Enoyl-[acyl-carrier-protein] reductase (NADPH) (n-C16:1), EC 1.3.1.10
   H+ + NADPH + Trans-3-cis-9-palmitoleoyl-[acyl-carrier protein] → Cis-hexadec-9-enoyl-[acyl-carrier protein] (n-C16:1) + NADP+  (cytosol)
   Genes: WP_029478582.1

51. Enoyl-[acyl-carrier-protein] reductase (NADPH) (n-C16:0), EC 1.3.1.10
   H+ + NADPH + Trans-Hexadec-2-enoyl-[acyl-carrier protein] → NADP+ + Palmitoyl-ACP (n-C16:0ACP)  (cytosol)
   Genes: WP_029478582.1

52. Enoyl-[acyl-carrier-protein] reductase (NADPH) (n-C14:0), EC 2.3.1.86
   H+ + NADPH + Trans-Tetradec-2-enoyl-[acyl-carrier protein] → Myristoyl-ACP (n-C14:0ACP) + NADP+  (cytosol)
   Genes: WP_029478582.1

53. Enoyl-[acyl-carrier-protein] reductase (NADPH) (n-C12:0), EC 2.3.1.86
   H+ + NADPH + Trans-Dodec-2-enoyl-[acyl-carrier protein] → Dodecanoyl-ACP (n-C12:0ACP) + NADP+  (cytosol)
   Genes: WP_029478582.1

54. Enoyl-[acyl-carrier-protein] reductase (NADPH) (n-C10:0), EC 2.3.1.86
   H+ + NADPH + Trans-Dec-2-enoyl-[acyl-carrier protein] → Decanoyl-ACP (n-C10:0ACP) + NADP+  (cytosol)
   Genes: WP_029478582.1

55. Trans-2-decenoyl-ACP isomerase
   Trans-Dec-2-enoyl-[acyl-carrier protein] ⇌ Cis-dec-3-enoyl-[acyl-carrier protein] (n-C10:1)  (cytosol)

56. 3-oxoacyl-[acyl-carrier-protein] synthase (n-C12:1), EC 2.3.1.41
   Cis-dec-3-enoyl-[acyl-carrier protein] (n-C10:1) + H+ + Malonyl-[acyl-carrier protein] → 3-oxo-cis-dodec-5-enoyl-[acyl-carrier protein] + Acyl carrier protein + CO2  (cytosol)
   Genes: WP_029476216.1

57. 3-oxoacyl-[acyl-carrier-protein] reductase (n-C12:1), EC 1.1.1.100
   3-oxo-cis-dodec-5-enoyl-[acyl-carrier protein] + H+ + NADPH → (R)-3-hydroxy-cis-dodec-5-enoyl-[acyl-carrier protein] + NADP+  (cytosol)
   Genes: WP_029476211.1 or WP_029477050.1 or WP_029478190.1 or WP_029479075.1

58. 3-hydroxyacyl-[acyl-carrier-protein] dehydratase (n-C12:1), EC 4.2.1.61
   (R)-3-hydroxy-cis-dodec-5-enoyl-[acyl-carrier protein] → H2O + Trans-3-cis-5-dodecenoyl-[acyl-carrier protein]  (cytosol)
   Genes: WP_029476237.1

59. Enoyl-[acyl-carrier-protein] reductase (NADH) (n-C12:1), EC 1.3.1.9
   H+ + NADH + Trans-3-cis-5-dodecenoyl-[acyl-carrier protein] → Cis-dodec-5-enoyl-[acyl-carrier protein] (n-C12:1) + NAD+  (cytosol)
   Genes: WP_029478582.1 or WP_029478824.1

60. 3-oxoacyl-[acyl-carrier-protein] synthase (n-C14:1), EC 2.3.1.41
   Cis-dodec-5-enoyl-[acyl-carrier protein] (n-C12:1) + H+ + Malonyl-[acyl-carrier protein] → 3-oxo-cis-myristol-7-eoyl-[acyl-carrier protein] + Acyl carrier protein + CO2  (cytosol)
   Genes: WP_029476216.1

61. 3-oxoacyl-[acyl-carrier-protein] reductase (n-C14:1), EC 1.1.1.100
   3-oxo-cis-myristol-7-eoyl-[acyl-carrier protein] + H+ + NADPH → (R)-3-hydroxy-cis-myristol-7-eoyl-[acyl-carrier protein] + NADP+  (cytosol)
   Genes: WP_029476211.1 or WP_029477050.1 or WP_029478190.1 or WP_029479075.1

62. 3-hydroxyacyl-[acyl-carrier-protein] dehydratase (n-C14:1), EC 4.2.1.61
   (R)-3-hydroxy-cis-myristol-7-eoyl-[acyl-carrier protein] → H2O + Trans-3-cis-7-myristoleoyl-[acyl-carrier protein]  (cytosol)
   Genes: WP_029476237.1

63. Enoyl-[acyl-carrier-protein] reductase (NADH) (n-C14:1), EC 1.3.1.9
   H+ + NADH + Trans-3-cis-7-myristoleoyl-[acyl-carrier protein] → NAD+ + Cis-tetradec-7-enoyl-[acyl-carrier protein] (n-C14:1)  (cytosol)
   Genes: WP_029478582.1 or WP_029478824.1

64. Enoyl-[acyl-carrier-protein] reductase (NADPH) (n-C14:1), EC 1.3.1.10
   H+ + NADPH + Trans-3-cis-7-myristoleoyl-[acyl-carrier protein] → NADP+ + Cis-tetradec-7-enoyl-[acyl-carrier protein] (n-C14:1)  (cytosol)
   Genes: WP_029478582.1

65. Enoyl-[acyl-carrier-protein] reductase (NADPH) (n-C12:1), EC 1.3.1.10
   H+ + NADPH + Trans-3-cis-5-dodecenoyl-[acyl-carrier protein] → Cis-dodec-5-enoyl-[acyl-carrier protein] (n-C12:1) + NADP+  (cytosol)
   Genes: WP_029478582.1

66. Enoyl-[acyl-carrier-protein] reductase (NADPH) (n-C8:0), EC 2.3.1.86
   H+ + NADPH + Trans-Oct-2-enoyl-[acyl-carrier protein] → NADP+ + Octanoyl-ACP (n-C8:0ACP)  (cytosol)
   Genes: WP_029478582.1

67. Enoyl-[acyl-carrier-protein] reductase (NADPH) (n-C6:0), EC 2.3.1.86
   H+ + NADPH + Trans-Hex-2-enoyl-[acyl-carrier protein] → Hexanoyl-ACP (n-C6:0ACP) + NADP+  (cytosol)
   Genes: WP_029478582.1

68. Enoyl-[acyl-carrier-protein] reductase (NADPH) (n-C4:0), EC 2.3.1.86
   But-2-enoyl-[acyl-carrier protein] + H+ + NADPH → Butyryl-ACP (n-C4:0ACP) + NADP+  (cytosol)
   Genes: WP_029478582.1

69. D-alanine-D-alanine ligase (reversible), EC 6.3.2.4
   2 D-Alanine + ATP ⇌ ADP + D-Alanyl-D-alanine + H+ + Phosphate  (cytosol)
   Genes: WP_029478984.1 or WP_084147983.1

70. UDP-N-acetylmuramoyl-L-alanyl-D-glutamyl-meso-2,6-diaminopimeloyl-D-alanyl-D-alanine synthetase, EC 6.3.2.10
   D-Alanyl-D-alanine + ATP + UDP-N-acetylmuramoyl-L-alanyl-D-gamma-glutamyl-meso-2,6-diaminopimelate → ADP + H+ + Phosphate + UDP-N-acetylmuramoyl-L-alanyl-D-glutamyl-meso-2,6-diaminopimeloyl-D-alanyl-D-alanine  (cytosol)
   Genes: WP_029475883.1

71. Phospho-N-acetylmuramoyl-pentapeptide-transferase (meso-2,6-diaminopimelate), EC 2.7.8.13
   Undecaprenyl phosphate + UDP-N-acetylmuramoyl-L-alanyl-D-glutamyl-meso-2,6-diaminopimeloyl-D-alanyl-D-alanine → Undecaprenyl-diphospho-N-acetylmuramoyl-L-alanyl-D-glutamyl-meso-2,6-diaminopimeloyl-D-alanyl-D-alanine + UMP  (cytosol)
   Genes: WP_029478330.1

72. UDP-N-acetylglucosamine-N-acetylmuramyl-(pentapeptide)pyrophosphoryl-undecaprenol N-acetylglucosamine transferase, EC 2.4.1.227
   UDP-N-acetyl-D-glucosamine + Undecaprenyl-diphospho-N-acetylmuramoyl-L-alanyl-D-glutamyl-meso-2,6-diaminopimeloyl-D-alanyl-D-alanine → H+ + Undecaprenyl-diphospho-N-acetylmuramoyl-(N-acetylglucosamine)-L-ala-D-glu-meso-2,6-diaminopimeloyl-D-ala-D-ala + UDP  (cytosol)
   Genes: WP_029478346.1

73. PBP substrate translocator
   Undecaprenyl-diphospho-N-acetylmuramoyl-(N-acetylglucosamine)-L-ala-D-glu-meso-2,6-diaminopimeloyl-D-ala-D-ala [cytosol] ⇌ Undecaprenyl-diphospho-N-acetylmuramoyl-(N-acetylglucosamine)-L-ala-D-glu-meso-2,6-diaminopimeloyl-D-ala-D-ala [extracellular space]

74. Ethanolamine ammonia-lyase, EC 4.3.1.7
   Ethanolamine → Acetaldehyde + Ammonium  (cytosol)
   Genes: WP_051668384.1 and WP_084147902.1

75. Fatty-acid-CoA ligase (decanoate transport via vectoral Co-A coupling)
   ATP [cytosol] + CoA [cytosol] + Decanoate (n-C10:0) [periplasm] + H+ [periplasm] → AMP [cytosol] + Decanoyl-CoA (n-C10:0CoA) [cytosol] + H+ [cytosol] + Diphosphate [cytosol]
   Genes: WP_034418453.1

76. Fatty-acid-CoA ligase (dodecanoate transport via vectoral Co-A coupling)
   ATP [cytosol] + CoA [cytosol] + Dodecanoate (n-C12:0) [periplasm] + H+ [periplasm] → AMP [cytosol] + Dodecanoyl-CoA (n-C12:0CoA) [cytosol] + H+ [cytosol] + Diphosphate [cytosol]
   Genes: WP_034418453.1

77. Fatty-acid-CoA ligase (tetradecanoate transport via vectoral Co-A coupling)
   ATP [cytosol] + CoA [cytosol] + H+ [periplasm] + Tetradecanoate (n-C14:0) [periplasm] → AMP [cytosol] + H+ [cytosol] + Diphosphate [cytosol] + Tetradecanoyl-CoA (n-C14:0CoA) [cytosol]
   Genes: WP_034418453.1

78. Fatty-acid-CoA thioesterase (tetradecanoate), EC 3.1.2.2
   H2O + Tetradecanoyl-CoA (n-C14:0CoA) → CoA + H+ + Tetradecanoate (n-C14:0)  (cytosol)
   Genes: WP_051668329.1

79. Fatty-acid-CoA ligase (tetradecenoate transport via vectoral Co-A coupling)
   ATP [cytosol] + CoA [cytosol] + H+ [periplasm] + Tetradecenoate (n-C14:1) [periplasm] → AMP [cytosol] + H+ [cytosol] + Diphosphate [cytosol] + Tetradecenoyl-CoA (n-C14:1CoA) [cytosol]
   Genes: WP_034418453.1

80. Fatty-acid-CoA ligase (hexadecanoate transport via vectoral Co-A coupling)
   ATP [cytosol] + CoA [cytosol] + H+ [periplasm] + Hexadecanoate (n-C16:0) [periplasm] → AMP [cytosol] + H+ [cytosol] + Palmitoyl-CoA (n-C16:0CoA) [cytosol] + Diphosphate [cytosol]
   Genes: WP_034418453.1

81. Fatty-acid-CoA thioesterase (hexadecanoate), EC 3.1.2.22
   H2O + Palmitoyl-CoA (n-C16:0CoA) → CoA + H+ + Hexadecanoate (n-C16:0)  (cytosol)
   Genes: WP_051668329.1

82. Fatty-acid-CoA ligase (hexadecenoate transport via vectoral Co-A coupling)
   ATP [cytosol] + CoA [cytosol] + H+ [periplasm] + Hexadecenoate (n-C16:1) [periplasm] → AMP [cytosol] + H+ [cytosol] + Hexadecenoyl-CoA (n-C16:1CoA) [cytosol] + Diphosphate [cytosol]
   Genes: WP_034418453.1

83. Fatty-acid-CoA thioesterase (hexadecenoate)
   H2O + Hexadecenoyl-CoA (n-C16:1CoA) → CoA + H+ + Hexadecenoate (n-C16:1)  (cytosol)
   Genes: WP_051668329.1

84. Fatty-acid-CoA ligase (octadecanoate transport via vectoral Co-A coupling)
   ATP [cytosol] + CoA [cytosol] + H+ [periplasm] + Octadecanoate (n-C18:0) [periplasm] → AMP [cytosol] + H+ [cytosol] + Diphosphate [cytosol] + Stearoyl-CoA (n-C18:0CoA) [cytosol]
   Genes: WP_034418453.1

85. Fatty-acid-CoA thioesterase (octadecanoate), EC 3.1.2.2
   H2O + Stearoyl-CoA (n-C18:0CoA) → CoA + H+ + Octadecanoate (n-C18:0)  (cytosol)

86. Fatty-acid-CoA ligase (octadecenoate transport via vectoral Co-A coupling)
   ATP [cytosol] + CoA [cytosol] + H+ [periplasm] + Octadecenoate (n-C18:1) [periplasm] → AMP [cytosol] + H+ [cytosol] + Octadecenoyl-CoA (n-C18:1CoA) [cytosol] + Diphosphate [cytosol]
   Genes: WP_034418453.1

87. Fatty-acid-CoA ligase (hexanoate transport via vectoral Co-A coupling)
   ATP [cytosol] + CoA [cytosol] + H+ [periplasm] + Hexanoate (n-C6:0) [periplasm] → AMP [cytosol] + H+ [cytosol] + Hexanoyl-CoA (n-C6:0CoA) [cytosol] + Diphosphate [cytosol]
   Genes: WP_034418453.1

88. Fatty-acid-CoA ligase (octanoate transport via vectoral Co-A coupling)
   ATP [cytosol] + CoA [cytosol] + H+ [periplasm] + Octanoate (n-C8:0) [periplasm] → AMP [cytosol] + H+ [cytosol] + Octanoyl-CoA (n-C8:0CoA) [cytosol] + Diphosphate [cytosol]
   Genes: WP_034418453.1

89. Fatty-acid-CoA thioesterase (octanoate)
   H2O + Octanoyl-CoA (n-C8:0CoA) → CoA + H+ + Octanoate (n-C8:0)  (cytosol)

90. Glucosamine-1-phosphate N-acetyltransferase, EC 2.3.1.157
   Acetyl-CoA + D-Glucosamine 1-phosphate → N-Acetyl-D-glucosamine 1-phosphate + CoA + H+  (cytosol)
   Genes: WP_029477503.1

91. UDP-N-acetylglucosamine diphosphorylase, EC 2.7.7.23
   N-Acetyl-D-glucosamine 1-phosphate + H+ + UTP → Diphosphate + UDP-N-acetyl-D-glucosamine  (cytosol)
   Genes: WP_029477503.1

92. UDP-N-acetylglucosamine 1-carboxyvinyltransferase, EC 2.5.1.7
   Phosphoenolpyruvate + UDP-N-acetyl-D-glucosamine → Phosphate + UDP-N-acetyl-3-O-(1-carboxyvinyl)-D-glucosamine  (cytosol)
   Genes: WP_029475805.1

93. UDP-N-acetylenolpyruvoylglucosamine reductase, EC 1.3.1.98
   H+ + NADPH + UDP-N-acetyl-3-O-(1-carboxyvinyl)-D-glucosamine → NADP+ + UDP-N-acetylmuramate  (cytosol)
   Genes: WP_051668529.1

94. UDP-N-acetylmuramoyl-L-alanine synthetase, EC 6.3.2.8
   L-Alanine + ATP + UDP-N-acetylmuramate → ADP + H+ + Phosphate + UDP-N-acetylmuramoyl-L-alanine  (cytosol)
   Genes: WP_029478345.1

95. UDP-N-acetylmuramoyl-L-alanyl-D-glutamate synthetase, EC 6.3.2.9
   ATP + D-Glutamate + UDP-N-acetylmuramoyl-L-alanine → ADP + H+ + Phosphate + UDP-N-acetylmuramoyl-L-alanyl-D-glutamate  (cytosol)
   Genes: WP_034418590.1

96. UDP-N-acetylmuramoyl-L-alanyl-D-glutamyl-meso-2,6-diaminopimelate synthetase, EC 6.3.2.13
   Meso-2,6-Diaminoheptanedioate + ATP + UDP-N-acetylmuramoyl-L-alanyl-D-glutamate → ADP + H+ + Phosphate + UDP-N-acetylmuramoyl-L-alanyl-D-gamma-glutamyl-meso-2,6-diaminopimelate  (cytosol)
   Genes: WP_029479609.1

97. Alpha-D-glucose cytidylyltransferase, EC 2.7.7.33
   CTP + D-Glucose 1-phosphate + H+ ⇌ Diphosphate + CDP-glucose  (cytosol)
   Genes: WP_029476626.1

98. CDP glucose 4 6 dehydratase, EC 4.2.1.45
   CDP-glucose → H2O + CDP-4-dehydro-6-deoxy-D-glucose  (cytosol)

99. CDP 4 dehydro 6 deoxyglucose reductase
   H+ + NADH + CDP-4-dehydro-6-deoxy-D-glucose → H2O + NAD+ + CDP-4-dehydro-3-6-dideoxy-D-glucose  (cytosol)

100. CDP abequose synthase
   H+ + NADH + CDP-4-dehydro-3-6-dideoxy-D-glucose → NAD+ + CDP-abequose  (cytosol)

101. Abequosyl transferase
   CDP-abequose + Undecaprenyl diphosphate galactose-rhamnose-mannose → CDP + H+ + Undecaprenyl diphosphate galactose-rhamnose-mannose-abequose  (cytosol)

102. O-antigen Acetyl-Transferase
   Acetyl-CoA + Undecaprenyl diphosphate galactose-rhamnose-mannose-abequose → CoA + Undecaprenyl diphosphate galactose-rhamnose-mannose-abequose-acetyl  (cytosol)

103. Glucose-1-phosphate thymidylyltransferase, EC 2.7.7.24
   DTTP + D-Glucose 1-phosphate + H+ → DTDPglucose + Diphosphate  (cytosol)
   Genes: WP_029475357.1 or WP_029476626.1

104. DTDPglucose 4,6-dehydratase, EC 4.2.1.46
   DTDPglucose → DTDP-4-dehydro-6-deoxy-D-glucose + H2O  (cytosol)
   Genes: WP_029475359.1 or WP_029479379.1

105. DTDP-4-dehydrorhamnose 3,5-epimerase, EC 5.1.3.13
   DTDP-4-dehydro-6-deoxy-D-glucose → DTDP-4-dehydro-6-deoxy-L-mannose  (cytosol)
   Genes: WP_029476630.1

106. DTDP-4-dehydrorhamnose reductase, EC 1.1.1.133
   DTDP-4-dehydro-6-deoxy-L-mannose + H+ + NADPH → DTDP-L-rhamnose + NADP+  (cytosol)
   Genes: WP_029475354.1

107. Rhamnosyl transferase
   DTDP-L-rhamnose + Undecaprenyl diphosphate galactose → DTDP + H+ + Undecaprenyl diphosphate galactose-rhamnose  (cytosol)

108. Mannosyl transferase
   GDP-D-mannose + Undecaprenyl diphosphate galactose-rhamnose → GDP + H+ + Undecaprenyl diphosphate galactose-rhamnose-mannose  (cytosol)

109. UTP-glucose-1-phosphate uridylyltransferase (irreversible), EC 2.7.7.9
   D-Glucose 1-phosphate + H+ + UTP → Diphosphate + UDPglucose  (cytosol)
   Genes: WP_029477994.1

110. UDPglucose 6-dehydrogenase, EC 1.1.1.22
   H2O + 2 NAD+ + UDPglucose → 3 H+ + 2 NADH + UDP-D-glucuronate  (cytosol)
   Genes: WP_034417509.1 or WP_084147962.1

111. Glutamine-fructose-6-phosphate transaminase, EC 2.6.1.16
   D-Fructose 6-phosphate + L-Glutamine → D-Glucosamine 6-phosphate + L-Glutamate  (cytosol)
   Genes: WP_029475348.1 or WP_029479076.1

112. Phosphoglucosamine mutase, EC 5.4.2.10
   D-Glucosamine 1-phosphate ⇌ D-Glucosamine 6-phosphate  (cytosol)
   Genes: WP_029475202.1 or WP_029478365.1

113. Glutamate racemase, EC 5.1.1.3
   D-Glutamate ⇌ L-Glutamate  (cytosol)
   Genes: WP_051668375.1

114. Mannose-1-phosphate guanylyltransferase (GDP), EC 2.7.7.22
   GDP + H+ + D-Mannose 1-phosphate → GDP-D-mannose + Phosphate  (cytosol)
   Genes: WP_051668461.1

115. GDP-mannose mannosyl hydrolase
   GDP-D-mannose + H2O → GDP + H+ + D-Mannose  (cytosol)
   Genes: WP_029477622.1

116. Myo-inositol 1-phosphatase, EC 3.1.3.25
   H2O + 1D-myo-Inositol 1-phosphate → Myo-Inositol + Phosphate  (cytosol)
   Genes: WP_029479401.1

117. Undecaprenyl-diphosphatase
   H2O + Undecaprenyl diphosphate → H+ + Phosphate + Undecaprenyl phosphate  (cytosol)
   Genes: WP_029478499.1

118. Undecaprenol-phosphate galactosephosphotransferase
   2 H+ + Undecaprenyl phosphate + UDPgalactose → UMP + Undecaprenyl diphosphate galactose  (cytosol)

119. Undecaprenyl-diphosphatase (periplasm)
   H2O + Undecaprenyl diphosphate → H+ + Phosphate + Undecaprenyl phosphate  (extracellular space)
   Genes: WP_029478499.1